One subsystem of EMBL GEMs Catalinimonas alkaloidigena DSM 25186, a genome-scale metabolic model of Catalinimonas alkaloidigena DSM 25186: 9 reactions and 17 genes.
The model file names no subsystems; reactions are grouped by the subsystem or pathway that their identifiers have in BiGG, VMH, KEGG or MetaCyc, so a group may be only a fragment of its pathway.

1. Oxoglutarate dehydrogenase (dihydrolipoamide S-succinyltransferase), EC 2.3.1.61
   CoA + S Succinyldihydrolipoamide -> Succinyl-CoA + Dihydrolipoamide  (cytosol)
   Genes: WP_089681115.1 or WP_089685978.1

2. Succinyl-CoA synthetase (ADP-forming), EC 6.2.1.5
   ATP + CoA + Succinate <-> ADP + Phosphate + Succinyl-CoA  (cytosol)
   Genes: WP_089679228.1 and WP_089685432.1

3. Fumarase, EC 4.2.1.2
   Fumarate + H2O <-> L-Malate  (cytosol)
   Genes: WP_089681377.1

4. Malate dehydrogenase, EC 1.1.1.37
   L-Malate + NAD+ <-> H+ + NADH + Oxaloacetate  (cytosol)
   Genes: WP_089686770.1 or WP_089687336.1 or WP_089688011.1

5. Citrate synthase, EC 2.3.3.3
   Acetyl-CoA + H2O + Oxaloacetate -> Citrate + CoA + H+  (cytosol)
   Genes: WP_089686760.1

6. Aconitase, EC 4.2.1.3
   Citrate <-> Isocitrate  (cytosol)
   Genes: WP_089681741.1

7. Isocitrate dehydrogenase (NADP), EC 1.1.1.42
   Isocitrate + NADP+ <-> 2-Oxoglutarate + CO2 + NADPH  (cytosol)
   Genes: WP_089679867.1

8. 2-Oxogluterate dehydrogenase, EC 2.3.1.61
   2-Oxoglutarate + CoA + NAD+ -> CO2 + NADH + Succinyl-CoA  (cytosol)
   Genes: (WP_089678113.1 and WP_089681115.1 and WP_089681117.1) or (WP_089681110.1 and WP_089681115.1 and WP_089681117.1) or (WP_089681110.1 and WP_089681117.1 and WP_089687432.1) or (WP_089681117.1 and WP_089685558.1 and WP_089687432.1)

9. 2 oxoglutarate decarboxylase, EC 4.1.1.71
   2-Oxoglutarate + H+ -> CO2 + Succinic semialdehyde  (cytosol)
   Genes: WP_089681117.1 or WP_089682169.1

Subsystem: Citric Acid Cycle